Organism: Brassica rapa
Source: MapMan bin assignment (PLAZA 5.0)

Component Tom5 (3):
BraA02t04940Z, BraA10t44908Z, BraA03t09705Z

Component Tom7 (3):
BraA04t17117Z, BraA04t17123Z, BraA09t37134Z

Component Tom22 (3):
BraA06t27627Z, BraA09t37677Z, BraA10t42522Z

Component Tom20 (5):
BraA08t34584Z, BraA07t28970Z, BraA09t39360Z, BraA04t17214Z, BraA02t08513Z

Component Tom40 (3):
BraA03t13306Z, BraA05t21795Z, BraA06t23528Z

MapMan bin: Protein translocation > mitochondrion > outer mitochondrion membrane TOM translocation system
Identifier: 23.2.1
Parent bin: Protein translocation > mitochondrion
Child terms with annotated genes: Protein translocation > mitochondrion > outer mitochondrion membrane TOM translocation system > component Tom5 (3); Protein translocation > mitochondrion > outer mitochondrion membrane TOM translocation system > component Tom7 (3); Protein translocation > mitochondrion > outer mitochondrion membrane TOM translocation system > component Tom22 (3); Protein translocation > mitochondrion > outer mitochondrion membrane TOM translocation system > component Tom20 (5); Protein translocation > mitochondrion > outer mitochondrion membrane TOM translocation system > component Tom40 (3)
